Glutathione metabolism - Aspergillus oryzae
KEGG pathway aor00480
Organism: Aspergillus oryzae (Eukaryotes > Fungi > Ascomycetes > Eurotiomycetes)
Genes are placed on KEGG's reference pathway by orthology. The organism may not use every step.
Class: Metabolism > Metabolism of other amino acids

[Glutathione biosynthesis, glutamate => glutathione (module M00118, complete in this genome)]
1) L-Glutamate => gamma-L-Glutamyl-L-cysteine. ATP + L-Glutamate + L-Cysteine <=> ADP + Orthophosphate + gamma-L-Glutamyl-L-cysteine (R00894, EC 6.3.2.2). Catalysed by glutamate---cysteine ligase catalytic subunit: unnamed protein product (AO090012000764); glutamate---cysteine ligase regulatory subunit: unnamed protein product (AO090020000623).
2) gamma-L-Glutamyl-L-cysteine => Glutathione. ATP + gamma-L-Glutamyl-L-cysteine + Glycine <=> ADP + Orthophosphate + Glutathione (R00497, EC 6.3.2.3). Catalysed by glutathione synthase: unnamed protein product (AO090138000051), unnamed protein product (AO090701000193).

[Further reactions]
5-Oxoproline => L-Glutamate. ATP + 5-Oxoproline + 2 H2O <=> ADP + Orthophosphate + L-Glutamate (R00251, EC 3.5.2.9). Catalysed by 5-oxoprolinase (ATP-hydrolysing): unnamed protein product (AO090005000015), unnamed protein product (AO090005000956), unnamed protein product (AO090103000420), unnamed protein product (AO090103000443).
NADPH + Glutathione disulfide => NADP+ + Glutathione. 2 Glutathione + NADP+ <=> Glutathione disulfide + NADPH + H+ (R00115, EC 1.8.1.7). Catalysed by glutathione reductase (NADPH): unnamed protein product (AO090005001092).
Glutathione => Cys-Gly + L-Glutamate. Glutathione + H2O <=> Cys-Gly + L-Glutamate (R00494, EC 3.4.19.13). Catalysed by gamma-glutamyltranspeptidase / glutathione hydrolase: unnamed protein product (AO090005000169), unnamed protein product (AO090009000211), unnamed protein product (AO090023000537), unnamed protein product (AO090113000029).
Cys-Gly => Glycine + L-Cysteine. Cys-Gly + H2O <=> L-Cysteine + Glycine (R00899, EC 3.4.13.-). Catalysed by Cys-Gly metallodipeptidase DUG1: unnamed protein product (AO090020000015).
Glutathione + L-Amino acid => (5-L-Glutamyl)-L-amino acid + Cys-Gly. Glutathione + L-Amino acid <=> Cys-Gly + (5-L-Glutamyl)-L-amino acid (R01262, EC 2.3.2.2). Catalysed by gamma-glutamyltranspeptidase / glutathione hydrolase: unnamed protein product.
RX + Glutathione => R-S-Glutathione. RX + Glutathione <=> Halide + R-S-Glutathione (R03522, EC 2.5.1.18). Catalysed by glutathione S-transferase: unnamed protein product (AO090003000631), unnamed protein product (AO090003001039), unnamed protein product (AO090005000973), unnamed protein product (AO090010000447), unnamed protein product (AO090012000378), unnamed protein product (AO090023000149), unnamed protein product (AO090023000353), unnamed protein product (AO090023000545), unnamed protein product (AO090102000478), unnamed protein product (AO090103000134), unnamed protein product (AO090103000149), unnamed protein product (AO090103000485); glutathione dehydrogenase/transferase: unnamed protein product (AO090011000920), unnamed protein product (AO090012000247).
R-S-Glutathione => R-S-Cysteinylglycine + L-Glutamate. R-S-Glutathione + H2O <=> R-S-Cysteinylglycine + L-Glutamate (R03916, EC 2.3.2.2). Catalysed by gamma-glutamyltranspeptidase / glutathione hydrolase: unnamed protein product.
R-S-Cysteinylglycine => S-Substituted L-cysteine + Glycine. R-S-Cysteinylglycine + H2O <=> S-Substituted L-cysteine + Glycine (R04951, EC 3.4.13.-). Catalysed by Cys-Gly metallodipeptidase DUG1: unnamed protein product.
Glutathione <=> Cys-Gly + 5-Oxoproline (R11861, EC 4.3.2.7). Catalysed by glutathione-specific gamma-glutamylcyclotransferase: unnamed protein product (AO090005001420).
Glutathione => Glutathione disulfide. 2 Glutathione + ROOH <=> Glutathione disulfide + H2O + ROH (R12578, EC 1.11.1.27). Catalysed by glutaredoxin/glutathione-dependent peroxiredoxin: unnamed protein product (AO090020000634), unnamed protein product (AO090023000702).
Tryparedoxin => Tryparedoxin disulfide. 2'-Deoxyribonucleoside diphosphate + Tryparedoxin disulfide + H2O <=> Ribonucleoside diphosphate + Tryparedoxin (R08363, EC 1.17.4.1). Catalysed by ribonucleoside-diphosphate reductase subunit M1: unnamed protein product (AO090023000916); ribonucleoside-diphosphate reductase subunit M2: unnamed protein product (AO090120000352).
Trypanothione => Trypanothione disulfide. 2'-Deoxyribonucleoside diphosphate + Trypanothione disulfide + H2O <=> Ribonucleoside diphosphate + Trypanothione (R08364, EC 1.17.4.1). Catalysed by ribonucleoside-diphosphate reductase subunit M1: unnamed protein product; ribonucleoside-diphosphate reductase subunit M2: unnamed protein product.
NADP+ => NADPH. Isocitrate + NADP+ <=> 2-Oxoglutarate + CO2 + NADPH + H+ (R00267, EC 1.1.1.42). Catalysed by isocitrate dehydrogenase: unnamed protein product (AO090005001404).
NADP+ => NADPH. 6-Phospho-D-gluconate + NADP+ <=> D-Ribulose 5-phosphate + CO2 + NADPH + H+ (R01528, EC 1.1.1.44). Catalysed by 6-phosphogluconate dehydrogenase: unnamed protein product (AO090001000547), unnamed protein product (AO090003000121).
L-Ornithine => Putrescine. L-Ornithine <=> Putrescine + CO2 (R00670, EC 4.1.1.17). Catalysed by ornithine decarboxylase: unnamed protein product (AO090023000771), unnamed protein product (AO090026000097), unnamed protein product (AO090026000380), unnamed protein product (AO090038000189).
Putrescine => Spermidine. S-Adenosylmethioninamine + Putrescine <=> 5'-Methylthioadenosine + Spermidine (R01920, EC 2.5.1.16). Catalysed by spermidine synthase: unnamed protein product (AO090012000528).
Cadaverine => Aminopropylcadaverine. S-Adenosylmethioninamine + Cadaverine <=> 5'-Methylthioadenosine + Aminopropylcadaverine (R08359, EC 2.5.1.16). Catalysed by spermidine synthase: unnamed protein product.

[Compounds on the reference map, across all species]
NADPH; NADP+; Acetyl-CoA; L-Glutamate; Glycine; Glutathione; Ascorbate; L-Ornithine; L-Cysteine; Glutathione disulfide; Putrescine; L-Amino acid; Spermidine; gamma-L-Glutamyl-L-cysteine; Spermine; RX; Cys-Gly; Cadaverine; 5-Oxoproline; Trypanothione; R-S-Glutathione; Trypanothione disulfide; Bis-gamma-glutamylcystine; (5-L-Glutamyl)-L-amino acid; Dehydroascorbate; S-Substituted L-cysteine; S-Substituted N-acetyl-L-cysteine; R-S-Cysteinylglycine; Glutathionylspermidine; Glutathionylspermine; Bis(glutathionyl)spermine; Bis(glutathionyl)spermine disulfide; Aminopropylcadaverine; Glutathionylaminopropylcadaverine; Homotrypanothione; Homotrypanothione disulfide; Tryparedoxin; Tryparedoxin disulfide

[Modules complete in this genome]
Glutathione biosynthesis, glutamate => glutathione (M00118)

[Related pathways]
Arginine biosynthesis; Alanine, aspartate and glutamate metabolism; Cysteine and methionine metabolism; Taurine and hypotaurine metabolism; Cyanoamino acid metabolism
